Organism: Zea mays M162W
Source: MaizeGDB_E2P2_M162W E2P2 pathway table (computationally predicted pathway/genome database)

Reaction steps:
1. glucobrassicin + H2O => indol-3-yl-acetothiohydroxamate-O-sulfonate + D-glucopyranose + H+ (EC 3.2.1.147)
   no enzyme is linked to this step in the database
2. indol-3-yl-acetothiohydroxamate-O-sulfonate => indolylmethylisothiocyanate + sulfate (spontaneous)
3. indolylmethylisothiocyanate => indole-3-carbinonium ion + isothiocyanate
   no enzyme is linked to this step in the database
4. indole-3-carbinonium ion + H2O => indole-3-carbinol + H+ (spontaneous)
5. indole-3-carbinol + an oxidized electron carrier => indole-3-carboxaldehyde + a reduced two electron carrier (EC 1.1; spontaneous)
6. indole-3-carboxaldehyde => indole-3-carboxylate
   no enzyme is linked to this step in the database
7. indole-3-carbinol + L-cysteine => indol-3-ylmethyl-cysteine + H2O (spontaneous)
   follows step 4
8. indole-3-carbinol + glutathione => indol-3-ylmethyl-glutathione + H2O (spontaneous)
   follows step 4
9. indole-3-carbinol + indole-3-carbinol => 3,3'-di(indol-3-yl)methane + formaldehyde + H2O (spontaneous)
   follows step 4
10. indol-3-yl-acetothiohydroxamate-O-sulfonate => (indole-3-yl)acetonitrile + sulfate + sulfur(0) (EC 4.99.1)
   no enzyme is linked to this step in the database
   follows step 1
11. (indole-3-yl)acetonitrile + 2 H2O => (indol-3-yl)acetate + ammonium (EC 3.5.5.1)
   enzyme: nitrilase, encoded by Zm00033ab197100, Zm00033ab262890, Zm00033ab432960
12. (indol-3-yl)acetate => indole-3-carboxylate
   no enzyme is linked to this step in the database
13. indole-3-carbinonium ion + L-ascorbate => ascorbigen (spontaneous)
   follows step 3

Genes (3): Zm00033ab197100, Zm00033ab262890, Zm00033ab432960

The pathway described above is: indole glucosinolate activation (herbivore attack)

Identifier: PWYQT-4476
Synonyms: indole glucosinolate breakdown (herbivore attack); glucosinolate activation; glucosinolate degradation
Pathway class: Glucosinolate Activation
Evidence in the reference record: experimental
References: PMID 18346197

Summary (from the reference record of this pathway):
Glucosinolates are beta-thio-glucosides. They are found prominently in the order Capparales, which includes cabbage, mustard, oilseed rape, broccoli, and the model plant Arabidopsis. In addition to be responsible for the typical sharp taste and odor of many glucosinolate-producing plants, glucosinolates play an important role in plant defense. In plant herbivore defense, upon insect chewing on the plant tissues, glucosinolates are hydrolyzed and broken down to toxic compounds by the myrosinase (beta-thioglucoside glucohydrolase) system. In this process, bioactive isothiocyanate, simple nitrile and epithionitrile are produced from aliphatic glucosinolates, whereas, only isothiocyante and simple nitrile are produced from indole glucosinolates [PMID 18346197]. Additionally, indole glucosinolates can be hydrolyzed in vivo in living plant cells by the specific myrosinase PEN2-dependent pathway indole glucosinolate breakdown (active in intact plant cell). The hydrolysis products in the PEN2- pathway are different from the insect chewing induced indole glucosinolate degradation, and are found bioactive in broad-spectrum antifungal defense [PMID 19095900]. The insect chewing-induced pathway, as depicted here, is independent of the previously characterized myrosinases TGG1 and TGG2, as tgg1 tgg2 double mutants excreted a similar metabolite profile as the wild type plants [PMID 18346197].
